Organism: Utricularia gibba
Source: MapMan bin assignment (PLAZA 5.0)

Translocator (3):
unitig_61.g26087, unitig_0.g950, unitig_744.g24539

MapMan bin: Carbohydrate metabolism > sucrose metabolism > triose-phosphate translocation
Identifier: 3.1.1
Parent bin: Carbohydrate metabolism > sucrose metabolism
Child terms with annotated genes: Carbohydrate metabolism > sucrose metabolism > triose-phosphate translocation > triose phosphate:phosphate translocator (3)
